A KEGG organism pathway
Organism: Erysipelothrix sp. HDW6C (Prokaryotes > Bacteria > other Bacillota > Erysipelothrix)
Derived from the reference map by orthology, which does not show that the pathway is active here.

## Reactions
1-Hydroxymethylnaphthalene => 1-Naphthaldehyde. 1-Hydroxymethylnaphthalene + NAD+ <=> 1-Naphthaldehyde + NADH + H+ (R06917, EC 1.1.1.1). Catalysed by acetaldehyde dehydrogenase / alcohol dehydrogenase: adhE (G7062_04565).
(2-Naphthyl)methanol => 2-Naphthaldehyde. (2-Naphthyl)methanol + NAD+ <=> 2-Naphthaldehyde + NADH + H+ (R06927, EC 1.1.1.1). Catalysed by acetaldehyde dehydrogenase / alcohol dehydrogenase: adhE.

Name of this pathway: Naphthalene degradation - Erysipelothrix sp. HDW6C
KEGG pathway erd00626
Class: Metabolism > Xenobiotics biodegradation and metabolism
